L-valine biosynthesis in Thermomonas brevis

Class: Amino-acid biosynthesis. Proteins placed by automatic annotation (unreviewed entries).

Sub-pathway: L-valine from pyruvate
Step 1 of 4: acetolactate synthase (EC 2.2.1.6). Genes: H9L17_06415 (A0A7G9QWN4)
  2 pyruvate + H(+) = (2S)-2-acetolactate + CO2 [RHEA:25249]
Step 2 of 4: ketol-acid reductoisomerase (NADP(+)) (EC 1.1.1.86); ketol-acid reductoisomerase [NAD(P)(+)] (EC 1.1.1.383). Genes: ilvC (H9L17_06410, A0A7G9QWN3)
  (2R)-2,3-dihydroxy-3-methylbutanoate + NADP(+) = (2S)-2-acetolactate + NADPH + H(+) [RHEA:22068]
  (2R,3R)-2,3-dihydroxy-3-methylpentanoate + NADP(+) = (S)-2-ethyl-2-hydroxy-3-oxobutanoate + NADPH + H(+) [RHEA:13493]
Step 3 of 4: dihydroxy-acid dehydratase (EC 4.2.1.9). Genes: ilvD (H9L17_06405, A0A7G9QWN2)
  (2R)-2,3-dihydroxy-3-methylbutanoate = 3-methyl-2-oxobutanoate + H2O [RHEA:24809]
  (2R,3R)-2,3-dihydroxy-3-methylpentanoate = (S)-3-methyl-2-oxopentanoate + H2O [RHEA:27694]
Step 4 of 4: branched-chain-amino-acid transaminase (EC 2.6.1.42). Genes: H9L17_11420 (A0A7G9QR26)
  L-isoleucine + 2-oxoglutarate = (S)-3-methyl-2-oxopentanoate + L-glutamate [RHEA:24801]
  L-valine + 2-oxoglutarate = 3-methyl-2-oxobutanoate + L-glutamate [RHEA:24813]
  L-leucine + 2-oxoglutarate = 4-methyl-2-oxopentanoate + L-glutamate [RHEA:18321]
